MapMan bin: Lipid metabolism > fatty acid biosynthesis > acetyl-CoA generation > plastidial pyruvate kinase
Species: Chenopodium quinoa
Database: MapMan bin assignment (PLAZA 5.0)
Identifier: 5.1.2.1
Parent bin: Lipid metabolism > fatty acid biosynthesis > acetyl-CoA generation

Genes assigned to this bin (7):
- AUR62011956
- AUR62032269
- AUR62041212
- LOC110693910 (pyruvate kinase isozyme G, chloroplastic-like)
- LOC110729540 (pyruvate kinase isozyme G, chloroplastic-like)
- LOC110730207 (pyruvate kinase isozyme G, chloroplastic-like)
- LOC110732515 (pyruvate kinase isozyme G, chloroplastic-like)
